Glycine biosynthesis in Vibrio mytili

Class: Amino-acid biosynthesis. Proteins placed by automatic annotation (unreviewed entries).

Sub-pathway: glycine from L-serine
Step 1 of 1: glycine hydroxymethyltransferase (EC 2.1.2.1). Genes: glyA (SU60_09930, A0A0C3HS99), glyA (SU60_00800, A0A0C3IBJ8)
  (6R)-5,10-methylene-5,6,7,8-tetrahydrofolate + glycine + H2O = (6S)-5,6,7,8-tetrahydrofolate + L-serine [RHEA:15481]
